Pathway: Aminobenzoate degradation - Qipengyuania xiapuensis
KEGG pathway qxi00627
Organism: Qipengyuania xiapuensis (Prokaryotes > Bacteria > Alphaproteobacteria > Qipengyuania)
Genes are placed on KEGG's reference pathway by orthology. The organism may not use every step.
Only part of this genome's gene assignments is listed here.
Class: Metabolism > Xenobiotics biodegradation and metabolism

Reactions:
* Crotonoyl-CoA => (S)-3-Hydroxybutanoyl-CoA. (S)-3-Hydroxybutanoyl-CoA <=> Crotonoyl-CoA + H2O (R03026, EC 4.2.1.17). Catalysed by enoyl-CoA hydratase: K3162_10635.
* Benzamide => Benzoate. Benzamide + H2O <=> Benzoate + Ammonia (R05590, EC 3.5.1.4). Catalysed by amidase: K3162_05860.
